Vesicle trafficking > endocytic trafficking > Retromer-mediated protein recycling > regulatory factor (SNX1)
Trochodendron aralioides, MapMan bin assignment (PLAZA 5.0)

Identifier: 22.4.2.2
Parent bin: Vesicle trafficking > endocytic trafficking > Retromer-mediated protein recycling

Genes assigned to this bin (2):
- TAR623G1340
- TAR633G0805
